L-methionine biosynthesis via salvage pathway in Pseudomonas kielensis

Class: Amino-acid biosynthesis. Proteins placed by automatic annotation (unreviewed entries).

Sub-pathway: L-methionine from S-methyl-5-thio-alpha-D-ribose 1-phosphate
Step 1 of 6: S-methyl-5-thioribose-1-phosphate isomerase (EC 5.3.1.23). Genes: mtnA (H7995_24605, A0A7X1GJU0)
  5-(methylsulfanyl)-alpha-D-ribose 1-phosphate = 5-(methylsulfanyl)-D-ribulose 1-phosphate [RHEA:19989]
  5-deoxy-alpha-D-ribose 1-phosphate = 5-deoxy-D-ribulose 1-phosphate [RHEA:61296]
Step 5 of 6: acireductone dioxygenase (Ni(2+)-requiring) (EC 1.13.11.53); acireductone dioxygenase (Fe(2+)-requiring) (EC 1.13.11.54). Genes: mtnD (H7995_20010, A0A7X1KYZ8)
  1,2-dihydroxy-5-(methylsulfanyl)pent-1-en-3-one + O2 = 3-(methylsulfanyl)propanoate + CO + formate + 2 H(+) [RHEA:14161]
  1,2-dihydroxy-5-(methylsulfanyl)pent-1-en-3-one + O2 = 4-methylsulfanyl-2-oxobutanoate + formate + 2 H(+) [RHEA:24504]
